Pathway: Flagellar assembly - Streptomyces hundungensis
KEGG pathway shun02040
Organism: Streptomyces hundungensis (Prokaryotes > Bacteria > Actinomycetota > Streptomyces)
Genes are placed on KEGG's reference pathway by orthology. The organism may not use every step.
Class: Cellular Processes > Cell motility

[Genes]
hrdB (DWB77_02022): RNA polymerase principal sigma factor HrdB [K03086]
hrdA (DWB77_05274): RNA polymerase principal sigma factor HrdA [K03086]
sigD_1 (DWB77_02273): RNA polymerase sigma-D factor [K02405]
